Pathway: Base excision repair - Proteus penneri
KEGG pathway ppee03410
Organism: Proteus penneri (Prokaryotes > Bacteria > Enterobacteria > Proteus)
The steps and any description are KEGG's general ones. This genome's genes are matched to them by orthology.
Only part of this genome's gene assignments is listed here.
Class: Genetic Information Processing > Replication and repair

## Genes
xthA (I6G31_17410): exodeoxyribonuclease III [K01142; EC 3.1.11.2]
nfo (I6G31_03025): deoxyribonuclease IV [K01151; EC 3.1.21.2]
I6G31_10825: DNA-3-methyladenine glycosylase I [K01246; EC 3.2.2.20]
I6G31_00900: DNA-3-methyladenine glycosylase 2 family protein [K01247; EC 3.2.2.21]
ligA (I6G31_15315): NAD-dependent DNA ligase LigA [K01972; EC 6.5.1.2]
polA (I6G31_10970): DNA polymerase I [K02335; EC 2.7.7.7]
ung (I6G31_14950): uracil-DNA glycosylase [K03648; EC 3.2.2.27]
recJ (I6G31_14640): single-stranded-DNA-specific exonuclease [K07462; EC 3.1.-.-]
mutM (I6G31_09490): bifunctional DNA-formamidopyrimidine glycosylase/DNA-(apurinic or apyrimidinic site) lyase [K10563; EC 3.2.2.23, 4.2.99.18]
nth (I6G31_01255): endonuclease III [K10773; EC 3.2.2.-, 4.2.99.18]
